UDP-alpha-D-glucuronate biosynthesis in Ananas comosus

Class: Nucleotide-sugar biosynthesis. Proteins placed by automatic annotation (unreviewed entries).

Sub-pathway: UDP-alpha-D-glucuronate from UDP-alpha-D-glucose
Step 1 of 1: UDP-glucose 6-dehydrogenase (EC 1.1.1.22). Genes: LOC109712971 (A0A199V6A0), LOC109713469 (A0A199V6Q6), LOC109721576 (A0A199VZD2)
  UDP-alpha-D-glucose + 2 NAD(+) + H2O = UDP-alpha-D-glucuronate + 2 NADH + 3 H(+) [RHEA:23596]
